MapMan bin: Coenzyme metabolism > iron-sulfur cluster assembly machinery
Species: Chenopodium quinoa
Database: MapMan bin assignment (MapMan store resource 546)
Identifier: 7.11
Parent bin: Coenzyme metabolism
Child terms with annotated genes: Coenzyme metabolism > iron-sulfur cluster assembly machinery > plastidial SUF system (34); Coenzyme metabolism > iron-sulfur cluster assembly machinery > mitochondrial ISC system (32); Coenzyme metabolism > iron-sulfur cluster assembly machinery > cytosolic CIA system (25)

Coenzyme metabolism > iron-sulfur cluster assembly machinery > plastidial SUF system (34):
aur62005499-ra, aur62003247-ra, aur62034153-ra, aur62022128-ra, aur62030484-ra, aur62024601-ra, aur62014283-ra, aur62000373-ra, aur62011756-ra, aur62022780-ra, aur62027166-ra, aur62021968-ra, aur62012688-ra, aur62021293-ra, aur62030807-ra, aur62033233-ra, aur62004128-ra, aur62007248-ra, aur62018751-ra, aur62027223-ra, aur62006577-ra, aur62000231-ra, aur62016084-ra, aur62003296-ra, aur62018750-ra,
aur62023670-ra, aur62006728-ra, aur62001201-ra, aur62011020-ra, aur62035644-ra, aur62024242-ra, aur62021316-ra, aur62017160-ra, aur62033393-ra

Coenzyme metabolism > iron-sulfur cluster assembly machinery > mitochondrial ISC system (32):
- aur62000675-ra
- aur62001576-ra
- aur62005278-ra
- aur62006181-ra
- aur62007156-ra
- aur62007448-ra
- aur62007967-ra
- aur62008202-ra
- aur62008495-ra
- aur62010510-ra
- aur62010945-ra
- aur62013762-ra
- aur62017391-ra
- aur62018162-ra
- aur62018855-ra
- aur62020207-ra
- aur62021458-ra
- aur62021597-ra
- aur62022505-ra
- aur62023392-ra
- aur62027443-ra
- aur62027755-ra
- aur62028526-ra
- aur62030695-ra
- aur62030955-ra
- aur62031258-ra
- aur62036336-ra
- aur62037089-ra
- aur62038365-ra
- aur62038520-ra
- aur62040308-ra
- aur62042435-ra

Coenzyme metabolism > iron-sulfur cluster assembly machinery > cytosolic CIA system (25):
- aur62002701-ra
- aur62014524-ra
- aur62035653-ra
- aur62022206-ra
- aur62017668-ra
- aur62014165-ra
- aur62007363-ra
- aur62007564-ra
- aur62005202-ra
- aur62036043-ra
- aur62004049-ra
- aur62014807-ra
- aur62030265-ra
- aur62016999-ra
- aur62017616-ra
- aur62015164-ra
- aur62008979-ra
- aur62018625-ra
- aur62000767-ra
- aur62031915-ra
- aur62015205-ra
- aur62003624-ra
- aur62018393-ra
- aur62014166-ra
- aur62017933-ra
